Organism: Metallosphaera sedula. Proteins placed by automatic annotation (unreviewed entries).

Sub-pathway: FMN from riboflavin (CTP route)
Step 1 of 1: CTP-dependent riboflavin kinase (EC 2.7.1.161). Genes: ribK (DFR88_09550, A0A4D8S0Q3)
  riboflavin + CTP = CDP + FMN + H(+) [RHEA:25021]

Pathway: FMN biosynthesis (cofactor biosynthesis) in Metallosphaera sedula.
